Glycine, serine and threonine metabolism - Acinetobacter bouvetii
KEGG pathway abou00260
Organism: Acinetobacter bouvetii (Prokaryotes > Bacteria > other Gammaproteobacteria > Acinetobacter)
Genes are placed on KEGG's reference pathway by orthology. The organism may not use every step.
Class: Metabolism > Amino acid metabolism

Serine is derived from 3-phospho-D-glycerate, an intermediate of glycolysis, and glycine is derived from serine. Threonine is an essential amino acid, which animals cannot synthesize. In bacteria and plants, threonine is derived from aspartate.

## Threonine biosynthesis, aspartate => homoserine => threonine (module M00018, complete in this genome)
(1) L-Aspartate => 4-Phospho-L-aspartate. ATP + L-Aspartate <=> ADP + 4-Phospho-L-aspartate (R00480, EC 2.7.2.4). Catalysed by aspartate kinase: lysC (ACBO_10990).
(2) 4-Phospho-L-aspartate => L-Aspartate 4-semialdehyde. L-Aspartate 4-semialdehyde + Orthophosphate + NADP+ <=> 4-Phospho-L-aspartate + NADPH + H+ (R02291, EC 1.2.1.11). Catalysed by aspartate-semialdehyde dehydrogenase: asd (ACBO_27280).
(3) L-Aspartate 4-semialdehyde <=> L-Homoserine. L-Homoserine + NAD+ <=> L-Aspartate 4-semialdehyde + NADH + H+ (R01773, EC 1.1.1.3). Catalysed by homoserine dehydrogenase: hom (ACBO_02170). Alternatively: L-Homoserine + NADP+ <=> L-Aspartate 4-semialdehyde + NADPH + H+ (R01775, EC 1.1.1.3). Catalysed by homoserine dehydrogenase: hom.
(4) L-Homoserine => O-Phospho-L-homoserine. ATP + L-Homoserine <=> ADP + O-Phospho-L-homoserine (R01771, EC 2.7.1.39). Catalysed by phosphoserine / homoserine phosphotransferase: thrH (ACBO_07950); homoserine kinase type II: thrB (ACBO_29110).
(5) O-Phospho-L-homoserine => L-Threonine. O-Phospho-L-homoserine + H2O <=> L-Threonine + Orthophosphate (R01466, EC 4.2.3.1). Catalysed by threonine synthase: thrC (ACBO_02160).

## Serine biosynthesis, glycerate-3P => serine (module M00020, complete in this genome)
(1) 3-Phospho-D-glycerate <=> 3-Phosphonooxypyruvate. 3-Phospho-D-glycerate + NAD+ <=> 3-Phosphonooxypyruvate + NADH + H+ (R01513, EC 1.1.1.95). Catalysed by D-3-phosphoglycerate dehydrogenase / 2-oxoglutarate reductase: serA (ACBO_03280).
(2) 3-Phosphonooxypyruvate <=> O-Phospho-L-serine. O-Phospho-L-serine + 2-Oxoglutarate <=> 3-Phosphonooxypyruvate + L-Glutamate (R04173, EC 2.6.1.52). Catalysed by phosphoserine aminotransferase: serC (ACBO_21350).
(3) O-Phospho-L-serine => L-Serine. O-Phospho-L-serine + H2O <=> L-Serine + Orthophosphate (R00582, EC 3.1.3.3). Catalysed by phosphoserine phosphatase: serB (ACBO_30290); phosphoserine / homoserine phosphotransferase: thrH.

## Further reactions
L-Aspartate 4-semialdehyde => L-2,4-Diaminobutanoate. L-Glutamate + L-Aspartate 4-semialdehyde <=> 2-Oxoglutarate + L-2,4-Diaminobutanoate (R06977, EC 2.6.1.76). Catalysed by diaminobutyrate-2-oxoglutarate transaminase: dat (ACBO_20110).
Glycine <=> L-Serine. 5,10-Methylenetetrahydrofolate + Glycine + H2O <=> Tetrahydrofolate + L-Serine (R00945, EC 2.1.2.1). Catalysed by glycine hydroxymethyltransferase: glyA (ACBO_10450).
L-Serine => Pyruvate. L-Serine <=> Pyruvate + Ammonia (R00220, EC 4.3.1.19). Catalysed by threonine dehydratase: ilvA (ACBO_14540).
Dihydrolipoylprotein => Lipoylprotein. Dihydrolipoylprotein + NAD+ <=> Lipoylprotein + NADH + H+ (R03815, EC 1.8.1.4). Catalysed by dihydrolipoyl dehydrogenase: pdhD (ACBO_04620), lpdG (ACBO_23010).
L-2,4-Diaminobutanoate => 1,3-Diaminopropane. L-2,4-Diaminobutanoate <=> 1,3-Diaminopropane + CO2 (R07650, EC 4.1.1.86). Catalysed by L-2,4-diaminobutyrate decarboxylase: ddc (ACBO_20100).
Aminoacetone => Methylglyoxal. Aminoacetone + H2O + Oxygen <=> Methylglyoxal + Ammonia + Hydrogen peroxide (R02529, EC 1.4.3.21). Catalysed by primary-amine oxidase: tynA (ACBO_09500).
L-Threonine => 2-Oxobutanoate. L-Threonine <=> 2-Oxobutanoate + Ammonia (R00996, EC 4.3.1.19). Catalysed by threonine dehydratase: ilvA.
L-Serine => Phosphatidylserine. CDP-diacylglycerol + L-Serine <=> CMP + Phosphatidylserine (R01800, EC 2.7.8.8). Catalysed by CDP-diacylglycerol---serine O-phosphatidyltransferase: pssA (ACBO_04600).
L-Serine => L-Tryptophan. L-Serine + Indoleglycerol phosphate <=> L-Tryptophan + D-Glyceraldehyde 3-phosphate + H2O (R02722, EC 4.2.1.20). Catalysed by tryptophan synthase alpha chain: trpA (ACBO_06150); tryptophan synthase beta chain: trpB (ACBO_06070), trpB2 (ACBO_17800).
D-Glycerate <=> Hydroxypyruvate. D-Glycerate + NAD+ <=> Hydroxypyruvate + NADH + H+ (R01388, EC 1.1.1.29, 1.1.1.81). Catalysed by glycerate dehydrogenase: hprA (ACBO_27910); glyoxylate/hydroxypyruvate/2-ketogluconate reductase: tkrA (ACBO_12590).
D-Glycerate <=> Hydroxypyruvate. D-Glycerate + NADP+ <=> Hydroxypyruvate + NADPH + H+ (R01392, EC 1.1.1.79, 1.1.1.81). Catalysed by glyoxylate/hydroxypyruvate/2-ketogluconate reductase: tkrA.
D-Glycerate => 2-Phospho-D-glycerate. D-Glycerate + ATP <=> 2-Phospho-D-glycerate + ADP (R08572, EC 2.7.1.165). Catalysed by glycerate 2-kinase: ACBO_27130.
2-Phospho-D-glycerate <=> 3-Phospho-D-glycerate (R01518, EC 5.4.2.12). Catalysed by 2,3-bisphosphoglycerate-independent phosphoglycerate mutase: gpmI (ACBO_02100).

## Other genes on the map
gcvH (ACBO_16670): glycine cleavage system H protein [K02437]

## Modules complete in this genome
Serine biosynthesis, glycerate-3P => serine (M00020)
Threonine biosynthesis, aspartate => homoserine => threonine (M00018)
